EIF5A hypusination in Fusarium phyllophilum

Class: Protein modification. Proteins placed by automatic annotation (unreviewed entries).

Member: deoxyhypusine monooxygenase (EC 1.14.99.29). Genes: LIA1 (FPHYL_6888, A0A8H5JT62)
  [eIF5A protein]-deoxyhypusine + AH2 + O2 = [eIF5A protein]-hypusine + A + H2O [RHEA:14101]
